Phosphatidylglycerol biosynthesis in Caldichromatium japonicum

Class: Phospholipid metabolism. Proteins placed by automatic annotation (unreviewed entries).

Sub-pathway: phosphatidylglycerol from CDP-diacylglycerol
Step 2 of 2: phosphatidylglycerophosphatase (EC 3.1.3.27). Genes: GWK36_04970 (A0A6G7VC08)
  a 1,2-diacyl-sn-glycero-3-phospho-(1'-sn-glycero-3'-phosphate) + H2O = a 1,2-diacyl-sn-glycero-3-phospho-(1'-sn-glycerol) + phosphate [RHEA:33751]
